Redox homeostasis > thiol-based redox regulation > methionine sulfoxide reductase activities > methionine R-enantiomer sulfoxide reductase (MsrB)
Oryza sativa ssp. indica, MapMan bin assignment (PLAZA 5.0)

Identifier: 10.4.4.2
Parent bin: Redox homeostasis > thiol-based redox regulation > methionine sulfoxide reductase activities

Genes assigned to this bin (3):
- OsR498G0305991100.01
- OsR498G0612389500.01
- OsR498G0510804500.01
